L-lysine degradation via saccharopine pathway in Sagittula stellata E-37

Class: Amino-acid degradation. Proteins placed by automatic annotation (unreviewed entries).

Sub-pathway: glutaryl-CoA from L-lysine
Step 6 of 6: dihydrolipoyllysine-residue succinyltransferase (EC 2.3.1.61). Genes: SSE37_11329 (A3K3L8)
  N(6)-[(R)-dihydrolipoyl]-L-lysyl-[protein] + succinyl-CoA = N(6)-[(R)-S(8)-succinyldihydrolipoyl]-L-lysyl-[protein] + CoA [RHEA:15213]
